Organism: Panicum hallii
Source: MapMan bin assignment (PLAZA 5.0)

Genes assigned to this bin (1):
- Pahal.5G147800

MapMan bin: Protein homeostasis > proteolysis > serine-type peptidase activities > chloroplast Clp-type protease complex > adaptor component ClpF
Identifier: 19.4.2.9.7
Parent bin: Protein homeostasis > proteolysis > serine-type peptidase activities > chloroplast Clp-type protease complex
